Galactose metabolism in Lachnospiraceae nov ERR2221278
Subsystem of AGORA2 Lachnospiraceae nov ERR2221278, a genome-scale metabolic model of Lachnospiraceae nov ERR2221278, version 2.01. It holds 8 reactions and 18 genes.
Reactions are grouped by the subsystem they have in other AGORA2 strains.

- 2-Dehydro-3-deoxy-D-galactonate + ATP → 2-Dehydro-3-deoxy-D-galactonate 6-phosphate + ADP + H+ in the cytoplasm. 2-dehydro-3-deoxygalactonokinase (EC 2.7.1.58), encoded by ERR2221278.contigs.RAST.CDS.4746.
- D-Glucose 1-phosphate + H+ + UTP ⇌ Diphosphate + UDPglucose in the cytoplasm. UTP-Glucose-1-Phosphate Uridylyltransferase (EC 2.7.7.9), encoded by ERR2221278.contigs.RAST.CDS.1999.
- UDPglucose ⇌ UDP-D-galactose(2-) in the cytoplasm. UDPglucose 4-Epimerase (EC 5.1.3.2), encoded by ERR2221278.contigs.RAST.CDS.1603 or ERR2221278.contigs.RAST.CDS.2150 or ERR2221278.contigs.RAST.CDS.2372.
- D-galactopyranose 1-phosphate + H+ + UTP ⇌ Diphosphate + UDP-D-galactose(2-) in the cytoplasm. Galactose-1-Phosphate Uridylyltransferase (EC 2.7.7.10, 2.7.7.64), encoded by ERR2221278.contigs.RAST.CDS.2151.
- Galactitol 1-phosphate + NAD+ ⇌ H+ + NADH + D-Tagatose 6-phosphate in the cytoplasm. Galactitol-1-phosphate dehydrogenase (EC 1.1.1.251), encoded by ERR2221278.contigs.RAST.CDS.3825 or ERR2221278.contigs.RAST.CDS.3578 or ERR2221278.contigs.RAST.CDS.3104.
- H2O + Lactose → D-Galactose + D-glucose in the cytoplasm. b-galactosidase (EC 3.2.1.23), encoded by ERR2221278.contigs.RAST.CDS.4453 or ERR2221278.contigs.RAST.CDS.4316 or ERR2221278.contigs.RAST.CDS.3142 or ERR2221278.contigs.RAST.CDS.1404 or ERR2221278.contigs.RAST.CDS.4989 or ERR2221278.contigs.RAST.CDS.4088 or ERR2221278.contigs.RAST.CDS.4959.
- ATP + D-Galactose → ADP + D-galactopyranose 1-phosphate + H+ in the cytoplasm. Galactokinase (EC 2.7.1.6), encoded by ERR2221278.contigs.RAST.CDS.2149.
- D-Tagatose 1,6-biphosphate ⇌ Dihydroxyacetone phosphate + Glyceraldehyde 3-phosphate in the cytoplasm. Tagatose-bisphosphate aldolase (EC 4.1.2.40), encoded by ERR2221278.contigs.RAST.CDS.3106.

Genes: ERR2221278.contigs.RAST.CDS.4746, ERR2221278.contigs.RAST.CDS.2149, ERR2221278.contigs.RAST.CDS.2151, ERR2221278.contigs.RAST.CDS.1999, ERR2221278.contigs.RAST.CDS.3825, ERR2221278.contigs.RAST.CDS.3578, ERR2221278.contigs.RAST.CDS.3104, ERR2221278.contigs.RAST.CDS.4453, ERR2221278.contigs.RAST.CDS.4316, ERR2221278.contigs.RAST.CDS.3142, ERR2221278.contigs.RAST.CDS.1404, ERR2221278.contigs.RAST.CDS.4989, ERR2221278.contigs.RAST.CDS.4088, ERR2221278.contigs.RAST.CDS.4959, ERR2221278.contigs.RAST.CDS.3106, ERR2221278.contigs.RAST.CDS.1603, ERR2221278.contigs.RAST.CDS.2150, ERR2221278.contigs.RAST.CDS.2372